AGORA2 Brevibacterium casei S18: Valine, leucine, and isoleucine metabolism
Organism: Brevibacterium casei S18
43 reactions and 47 genes.

1. (S)-2-methylbutanoyl-CoA:enzyme N6-(dihydrolipoyl)lysine S-(2-methylbutanoyl)transferase, EC 2.3.1.168
   2-methylbutanoyl-CoA(4-) + dihydrolipoamide <=> S-(2-Methylbutanoyl)-dihydrolipoamide + Coenzyme A  (cytosol)
   Genes: g.25726.CDS.2639 or g.25726.CDS.49 or g.25726.CDS.549

2. 3-methylbutanoyl-CoA:enzyme N6-(dihydrolipoyl)lysine, EC 2.3.1.168
   dihydrolipoamide + Isovaleryl-CoA <=> S-(2-Methylbutanoyl)-dihydrolipoamide + Coenzyme A  (cytosol)
   Genes: g.25726.CDS.49 or g.25726.CDS.2639 or g.25726.CDS.549

3. LPAMMBT2, EC 1.2.4.4
   2-Methyl-1-hydroxybutyl-TPP + lipoamide <=> S-(2-Methylbutanoyl)-dihydrolipoamide + Thiamine diphosphate  (cytosol)
   Genes: g.25726.CDS.2970 and g.25726.CDS.2523

4. Branched-chain alpha-keto acid dehydrogenase, E1 component, beta subunit (EC 1.2.4.4)
   3-methyl-2-oxobutanoate + proton + Thiamine diphosphate => 2-Methyl-1-hydroxypropyl-TPP + Carbon dioxide  (cytosol)
   Genes: g.25726.CDS.2970 and g.25726.CDS.2523

5. LPAMMPT, EC 1.2.4.4
   2-Methyl-1-hydroxypropyl-TPP + lipoamide <=> S-(2-Methylpropanoyl)-dihydrolipoamide + Thiamine diphosphate  (cytosol)
   Genes: g.25726.CDS.2970 and g.25726.CDS.2523

6. 2-methylpropanoyl-coa[c]:enzyme N6-(dihydrolipoyl)lysine, EC 2.3.1.168
   dihydrolipoamide + isobutyryl-CoA(4-) <=> S-(2-Methylpropanoyl)-dihydrolipoamide + Coenzyme A  (cytosol)
   Genes: g.25726.CDS.549 or g.25726.CDS.49 or g.25726.CDS.2639

7. 3 methyl 2 oxopentanoate decarboxylase, EC 1.2.4.4
   3-methyl-2-oxopentanoate + proton + Thiamine diphosphate => 2-Methyl-1-hydroxybutyl-TPP + Carbon dioxide  (cytosol)
   Genes: g.25726.CDS.2970 and g.25726.CDS.2523

8. 4-methyl-2-oxopentanoate decarboxylase, EC 1.2.4.4
   4-methyl-2-oxopentanoate + proton + Thiamine diphosphate => 3-Methyl-1-hydroxybutyl-TPP + Carbon dioxide  (cytosol)
   Genes: g.25726.CDS.2523 and g.25726.CDS.2970

9. LPAMMBT, EC 1.2.4.4
   3-Methyl-1-hydroxybutyl-TPP + lipoamide <=> S-(3-Methylbutanoyl)-dihydrolipoamide + Thiamine diphosphate  (cytosol)
   Genes: g.25726.CDS.2970 and g.25726.CDS.2523

10. (S)-2-Aceto-2-hydroxybutanoate pyruvate-lyase (carboxylating), EC 2.2.1.6
   2-Oxobutanoate + Hydroxy ethyl Thiamin diphosphate <=> (S)-2-Aceto-2-hydroxybutanoate + Thiamine diphosphate  (cytosol)
   Genes: 1229781.4.1842_6.peg or 1229781.4.1843_7.peg

11. (S)-2-Aceto-2-hydroxybutanoate isomerase, EC 1.1.1.86, 5.4.99.3
   (S)-2-Aceto-2-hydroxybutanoate <=> (R)-3-Hydroxy-3-methyl-2-oxopentanoate  (cytosol)
   Genes: g.25726.CDS.1124 or g.25726.CDS.1124

12. (R)-2,3-Dihydroxy-3-methylpentanoate:NADP+ oxidoreductase, EC 1.1.1.86
   (R)-2,3-Dihydroxy-3-methylpentanoate + Nicotinamide adenine dinucleotide phosphate <=> (R)-3-Hydroxy-3-methyl-2-oxopentanoate + proton + Nicotinamide adenine dinucleotide phosphate - reduced  (cytosol)
   Genes: g.25726.CDS.1124 or g.25726.CDS.1124

13. ketol-acid reductoisomerase (2-Acetolactate), EC 1.1.1.86
   (S)-2-Aceto-2-hydroxybutanoate + proton + Nicotinamide adenine dinucleotide phosphate - reduced <=> (R)-2,3-Dihydroxy-3-methylpentanoate + Nicotinamide adenine dinucleotide phosphate  (cytosol)
   Genes: 1229781.4.1844.peg

14. Dihydroxy-acid dehydratase (2,3-dihydroxy-3-methylpentanoate), EC 4.2.1.9
   (R)-2,3-Dihydroxy-3-methylpentanoate => 3-methyl-2-oxopentanoate + Water  (cytosol)
   Genes: 1229781.4.2360.peg

15. Isoleucine Transaminase, EC 2.6.1.42
   2-Oxoglutarate + L-isoleucine <=> 3-methyl-2-oxopentanoate + L-glutamate  (cytosol)
   Genes: 1229781.4.1854_18.peg

16. Leucine Transaminase, EC 2.6.1.42, 2.6.1.6, 2.6.1.67
   2-Oxoglutarate + L-leucine <=> 4-methyl-2-oxopentanoate + L-glutamate  (cytosol)
   Genes: 1229781.4.1854_18.peg

17. Valine Transaminase, EC 2.6.1.42, 2.6.1.6
   2-Oxoglutarate + L-valine <=> 3-methyl-2-oxobutanoate + L-glutamate  (cytosol)
   Genes: 1229781.4.1854_18.peg

18. 3-methyl-2-oxobutanoate synthase, EC 2.3.3.13, 4.1.3.12
   3-Carboxy-3-hydroxy-4-methylpentanoate + Coenzyme A + proton <=> 3-methyl-2-oxobutanoate + Acetyl-CoA + Water  (cytosol)
   Genes: 1229781.4.1288.peg

19. Valine-pyruvate aminotransferase, reversible, EC 2.6.1.66
   Pyruvate + L-valine <=> 3-methyl-2-oxobutanoate + L-alanine  (cytosol)
   Genes: 1229781.4.2058.peg

20. pyruvatethiamin diphosphate acetaldehydetransferase, EC 2.2.1.6
   proton + Pyruvate + Thiamine diphosphate => Carbon dioxide + Hydroxy ethyl Thiamin diphosphate  (cytosol)
   Genes: 1229781.4.peg.1842 or 1229781.4.peg.1843

21. 2-Acetolactate pyruvate-lyase (carboxylating), EC 2.2.1.6
   (S)-2-Acetolactate + Thiamine diphosphate <=> Hydroxy ethyl Thiamin diphosphate + Pyruvate  (cytosol)
   Genes: 1229781.4.1842_6.peg or 1229781.4.1843_7.peg

22. Lipoamide synthase, EC 1.2.4.1
   S-Acetyldihydrolipoamide + Thiamine diphosphate => Hydroxy ethyl Thiamin diphosphate + lipoamide  (cytosol)
   Genes: (g.25726.CDS.2864 or g.25726.CDS.1483 or g.25726.CDS.661) or (g.25726.CDS.1540 and g.25726.CDS.1151)

23. (S)-2-methylbutanoyl-coa[c]:acceptor 2,3-oxidoreductase, EC 1.3.8.1, 1.3.8.7, 1.3.99.12
   2-methylbutanoyl-CoA(4-) + Flavin adenine dinucleotide oxidized <=> 2-methylcrotonoyl-CoA(4-) + Flavin adenine dinucleotide reduced  (cytosol)
   Genes: g.25726.CDS.2868

24. 3-hydroxyisobutyryl-CoA hydrolase, EC 3.1.2.4
   (S)-3-Hydroxyisobutyryl-CoA + Water => 3-hydroxy-2-methylpropanoate + Coenzyme A + proton  (cytosol)
   Genes: g.25726.CDS.2985 or g.25726.CDS.2985

25. 3 hydroxyisobutyrate dehydrogenase, EC 1.1.1.31
   3-hydroxy-2-methylpropanoate + Nicotinamide adenine dinucleotide => 2-methyl-3-oxopropanoate + proton + Nicotinamide adenine dinucleotide - reduced  (cytosol)
   Genes: g.25726.CDS.1920 or (g.25726.CDS.296 or g.25726.CDS.733 or g.25726.CDS.2112 or g.25726.CDS.3059 or g.25726.CDS.794) or g.25726.CDS.1920

26. methylmalonate-semialdehyde dehydrogenase, EC 1.2.1.27
   2-methyl-3-oxopropanoate + Coenzyme A + Nicotinamide adenine dinucleotide => Carbon dioxide + Nicotinamide adenine dinucleotide - reduced + Propanoyl-CoA  (cytosol)
   Genes: g.25726.CDS.3021

27. (S)-2-methylbutanoyl-CoA:oxygen 2,3-oxidoreductase, EC 1.3.8.1
   2 2-methylbutanoyl-CoA(4-) + O2 => 2 2-methylcrotonoyl-CoA(4-) + 2 Water  (cytosol)
   Genes: (g.25726.CDS.1528 or g.25726.CDS.631 or g.25726.CDS.2797) or (g.25726.CDS.408 or g.25726.CDS.1079)

28. 3-Methylbutanoyl-CoA:(acceptor) 2,3-oxidoreductase, EC 1.3.8.4
   Flavin adenine dinucleotide oxidized + Isovaleryl-CoA <=> 3-methylbut-2-enoyl-CoA(4-) + Flavin adenine dinucleotide reduced  (cytosol)
   Genes: g.25726.CDS.3091

29. Methylcrotonyl-CoA carboxylase, EC 6.4.1.4
   3-methylbut-2-enoyl-CoA(4-) + ATP + Bicarbonate <=> trans-3-methylglutaconyl-CoA(5-) + ADP + proton + hydrogenphosphate  (cytosol)
   Genes: g.25726.CDS.3184 or (g.25726.CDS.3161 and unknown gene)

30. acyl-CoA dehydrogenase (Isobutiryl-CoA), EC 1.3.8.1
   2 isobutyryl-CoA(4-) + O2 => 2 2-Methylprop-2-enoyl-CoA + 2 Water  (cytosol)
   Genes: g.25726.CDS.408 or g.25726.CDS.1079

31. 2-Methylpropanoyl-coa[c]:(acceptor) 2,3-oxidoreductase, EC 1.3.8.1, 1.3.8.7, 1.3.99.12
   Flavin adenine dinucleotide oxidized + isobutyryl-CoA(4-) <=> 2-Methylprop-2-enoyl-CoA + Flavin adenine dinucleotide reduced  (cytosol)
   Genes: g.25726.CDS.2868

32. dihydroxy-acid dehydratase (2,3-dihydroxy-3-methylbutanoate), EC 4.2.1.9
   (R)-2,3-Dihydroxy-3-methylbutanoate => 3-methyl-2-oxobutanoate + Water  (cytosol)
   Genes: 1229781.4.2360.peg

33. (2R,3S)-3-methylmalate:NAD+ oxidoreductase
   D-erythro-3-Methylmalate + Nicotinamide adenine dinucleotide => 2-Oxobutanoate + Carbon dioxide + Nicotinamide adenine dinucleotide - reduced  (cytosol)
   Genes: 1229781.4.1853.peg

34. 3-isopropylmalate dehydrogenase (EC 1.1.1.85)
   3-Carboxy-2-hydroxy-4-methylpentanoate + Nicotinamide adenine dinucleotide <=> 3-Carboxy-4-methyl-2-oxopentanoate + proton + Nicotinamide adenine dinucleotide - reduced  (cytosol)
   Genes: 1229781.4.1853.peg

35. 2-Oxo-4-methyl-3-carboxypentanoate decarboxylation, EC 1.1.1.85
   3-Carboxy-4-methyl-2-oxopentanoate + proton => 4-methyl-2-oxopentanoate + Carbon dioxide  (cytosol)

36. 3-isopropylmalate dehydratase, EC 4.2.1.33
   3-Carboxy-2-hydroxy-4-methylpentanoate <=> 2-Isopropylmaleate + Water  (cytosol)
   Genes: 1229781.4.1875_15.peg or 1229781.4.1876_16.peg

37. 2-isopropylmalate hydratase, EC 4.2.1.33
   2-Isopropylmaleate + Water <=> 3-Carboxy-3-hydroxy-4-methylpentanoate  (cytosol)
   Genes: 1229781.4.1875_15.peg or 1229781.4.1876_16.peg

38. ketol-acid reductoisomerase (2,3-dihydroxy-3-methylbutanoate), EC 1.1.1.86
   (R)-2,3-Dihydroxy-3-methylbutanoate + Nicotinamide adenine dinucleotide phosphate <=> (S)-2-Acetolactate + proton + Nicotinamide adenine dinucleotide phosphate - reduced  (cytosol)
   Genes: 1229781.4.1844.peg

39. (S)-2-Acetolactate isomerase, EC 5.4.99.3, 1.1.1.86
   (S)-2-Acetolactate <=> 2-Oxo-3-hydroxyisovalerate  (cytosol)
   Genes: 1229781.4.1844.peg

40. ketol-acid reductoisomerase (2,3-dihydroxy-3-methylbutanoate), EC 1.1.1.86
   (R)-2,3-Dihydroxy-3-methylbutanoate + Nicotinamide adenine dinucleotide phosphate <=> 2-Oxo-3-hydroxyisovalerate + proton + Nicotinamide adenine dinucleotide phosphate - reduced  (cytosol)
   Genes: 1229781.4.1844.peg

41. 2-Methylacetyl-CoA thiolase, EC 2.3.1.16
   2-methylacetoacetyl-CoA(4-) + Coenzyme A => Acetyl-CoA + Propanoyl-CoA  (cytosol)
   Genes: g.25726.CDS.3019 or g.25726.CDS.142 or g.25726.CDS.2387 or g.25726.CDS.2942 or g.25726.CDS.815

42. methylmalonate-semialdehyde dehydrogenase (malonic semialdehyde), EC 1.2.1.27
   Coenzyme A + 3-oxopropanoate + Nicotinamide adenine dinucleotide => Acetyl-CoA + Carbon dioxide + Nicotinamide adenine dinucleotide - reduced  (cytosol)
   Genes: g.25726.CDS.3021

43. 3-oxoacid CoA-transferase (Succinyl-CoA: acetoacetate), EC 2.8.3.5
   Acetoacetate + Succinyl-CoA => Acetoacetyl-CoA + Succinate  (cytosol)
   Genes: g.25726.CDS.442 or g.25726.CDS.561

Genes: g.25726.CDS.1124, g.25726.CDS.2639, g.25726.CDS.49, g.25726.CDS.549, g.25726.CDS.2868, g.25726.CDS.2985, g.25726.CDS.2970, g.25726.CDS.2523, 1229781.4.1288.peg, 1229781.4.1842_6.peg, 1229781.4.1843_7.peg, 1229781.4.peg.1842, 1229781.4.peg.1843, g.25726.CDS.1528, g.25726.CDS.631, g.25726.CDS.2797, g.25726.CDS.408, g.25726.CDS.1079, g.25726.CDS.3091, 1229781.4.1844.peg, 1229781.4.2360.peg, g.25726.CDS.1920, g.25726.CDS.296, g.25726.CDS.733, g.25726.CDS.2112, g.25726.CDS.3059, g.25726.CDS.794, 1229781.4.1854_18.peg, 1229781.4.1853.peg, 1229781.4.1875_15.peg, 1229781.4.1876_16.peg, g.25726.CDS.2864, g.25726.CDS.1483, g.25726.CDS.661, g.25726.CDS.1540, g.25726.CDS.1151, g.25726.CDS.3019, g.25726.CDS.142, g.25726.CDS.2387, g.25726.CDS.2942, g.25726.CDS.815, g.25726.CDS.3184, g.25726.CDS.3161, g.25726.CDS.3021, g.25726.CDS.442, g.25726.CDS.561, 1229781.4.2058.peg